Glycine biosynthesis in Pseudoalteromonas denitrificans DSM 6059

Class: Amino-acid biosynthesis. Proteins placed by automatic annotation (unreviewed entries).

Sub-pathway: glycine from L-serine
Step 1 of 1: glycine hydroxymethyltransferase (EC 2.1.2.1). Genes: glyA (SAMN02745724_00149, A0A1I1E054)
  (6R)-5,10-methylene-5,6,7,8-tetrahydrofolate + glycine + H2O = (6S)-5,6,7,8-tetrahydrofolate + L-serine [RHEA:15481]
